# Endocytosis - Alteromonas ulvae
KEGG pathway auv04144
Organism: Alteromonas ulvae (Prokaryotes > Bacteria > other Gammaproteobacteria > Alteromonas)
Derived from the reference map by orthology, which does not show that the pathway is active here.
Only part of this genome's gene assignments is listed here.
Class: Cellular Processes > Transport and catabolism

Endocytosis is a mechanism for cells to remove ligands, nutrients, and plasma membrane (PM) proteins, and lipids from the cell surface, bringing them into the cell interior. Transmembrane proteins entering through clathrin-dependent endocytosis (CDE) have sequences in their cytoplasmic domains that bind to the APs (adaptor-related protein complexes) and enable their rapid removal from the PM. In addition to APs and clathrin, there are numerous accessory proteins including dynamin. Depending on the various proteins that enter the endosome membrane, these cargoes are sorted to distinct destinations. Some cargoes, such as nutrient receptors, are recycled back to the PM. Ubiquitylated membrane proteins, such as activated growth-factor receptors, are sorted into intraluminal vesicles and eventually end up in the lysosome lumen via multivesicular endosomes (MVEs). There are distinct mechanisms of clathrin-independent endocytosis (CIE) depending upon the cargo and the cell type.

Genes:
- ACOJR9_15690: VTT domain-containing protein [K01115; EC 3.1.4.4]
